Protein export - Marinobacter metalliresistant
KEGG pathway mmee03060
Organism: Marinobacter metalliresistant (Prokaryotes > Bacteria > other Gammaproteobacteria > Marinobacter)
Projected from a reference pathway through KEGG orthologs, so not all of it need apply to this organism.
Class: Genetic Information Processing > Folding, sorting and degradation

[Genes]
secY (NLK58_16320): (GenBank) preprotein translocase subunit SecY [K03076]
secE (NLK58_16155): (GenBank) preprotein translocase subunit SecE [K03073]
secG (NLK58_10200): (GenBank) preprotein translocase subunit SecG [K03075]
secD (NLK58_01320): (GenBank) protein translocase subunit SecD [K03072]
secF (NLK58_01325): (GenBank) protein translocase subunit SecF [K03074]
yajC (NLK58_01315): (GenBank) preprotein translocase subunit YajC [K03210]
yidC (NLK58_13105): (GenBank) membrane protein insertase YidC [K03217]
secA (NLK58_17765): (GenBank) preprotein translocase subunit SecA [K03070; EC 7.4.2.8]
secB (NLK58_09840): (GenBank) protein-export chaperone SecB [K03071]
ffh (NLK58_18350): (GenBank) signal recognition particle protein [K03106; EC 3.6.5.4]
ftsY (NLK58_14125): (GenBank) signal recognition particle-docking protein FtsY [K03110]
tatA (NLK58_10610): (GenBank) twin-arginine translocase TatA/TatE family subunit [K03116]
tatB (NLK58_10615): (GenBank) Sec-independent protein translocase protein TatB [K03117]
tatC (NLK58_10620): (GenBank) twin-arginine translocase subunit TatC [K03118]
lepB (NLK58_18475): (GenBank) signal peptidase I [K03100; EC 3.4.21.89]
lspA (NLK58_17435): (GenBank) signal peptidase II [K03101; EC 3.4.23.36]
